Lyases: carbon-sulfur lyases (EC 4.4) in the metabolic network maranas_iRS1597 of Arabidopsis thaliana (Mouse-ear cress)

- lactoylglutathione lyase (R02530_LSQBKT_c_RSQBKT_): (R)-S-lactoylglutathione <=> methylglyoxal + glutathione [cytoplasm]. EC 4.4.1.5
- cysteine-S-conjugate beta-lyase (R04941_LSQBKT_c_RSQBKT_): pyruvate + NH4(+) + L-selenohomocysteine => L-selenocystathionine + H2O [cytoplasm]. Genes: AT3G57050. EC 4.4.1.13
- L-3-cyanoalanine synthase (R02846_LSQBKT_c_RSQBKT_): 3-cyano-L-alanine + hydrogen sulfide <=> cyanide + cysteine [cytoplasm]. Genes: AT3G61440. EC 4.4.1.9
- L-3-cyanoalanine synthase (R03524_LSQBKT_c_RSQBKT_): 3-cyano-L-alanine + hydrogen sulfide + H(+) <=> hydrogen cyanide + L-cysteine [cytoplasm]. Genes: AT3G61440. EC 4.4.1.9
- (R01286_LSQBKT_c_RSQBKT_): L,L-cystathionine + H2O => L-homocysteine + pyruvate + NH4(+) [cytoplasm]. Genes: AT3G57050. EC 4.4.1.13
- 1-aminocyclopropane-1-carboxylate synthase (R00179_LSQBKT_c_RSQBKT_): S-methyl-5'-thioadenosine + 1-aminocyclopropane-1-carboxylate + H(+) => S-adenosyl-L-methionine [cytoplasm]. Genes: ACS4 or ACS5 or ACS8 or ACS9 or ACS1. EC 4.4.1.14
- cystathionine gamma-lyase (R01001_LSQBKT_c_RSQBKT_): 2-oxobutanoate + NH4(+) + L-cysteine => L,L-cystathionine + H2O [cytoplasm]. EC 4.4.1.1
- (R02408_LSQBKT_c_RSQBKT_): L-cystine + H2O => S-sulfanyl-L-cysteine + pyruvate + NH4(+) [cytoplasm]. EC 4.4.1.35
- (R00782_LSQBKT_c_RSQBKT_): L-cysteine + H2O => hydrogen sulfide + H(+) + pyruvate + NH4(+) [cytoplasm]. EC 4.4.1.28, 4.4.1.1, 4.4.1.13, 4.1.99.1
